A KEGG organism pathway
Organism: Desulforhopalus glucosivorans 52FAK
Derived from the reference map by orthology, which does not show that the pathway is active here.
Only part of this genome's gene assignments is listed here.

Reactions
  D-Fructose 6-phosphate => D-Fructose 1,6-bisphosphate. ATP + D-Fructose 6-phosphate <=> ADP + D-Fructose 1,6-bisphosphate (R00756, EC 2.7.1.11). Catalysed by ATP-dependent phosphofructokinase / diphosphate-dependent phosphofructokinase: pfk-1 (LA52FAK_26720).
  D-Fructose 6-phosphate <=> D-Fructose 1,6-bisphosphate. Diphosphate + D-Fructose 6-phosphate <=> Orthophosphate + D-Fructose 1,6-bisphosphate (R00764, EC 2.7.1.90). Catalysed by ATP-dependent phosphofructokinase / diphosphate-dependent phosphofructokinase: pfk-1.

The pathway described above: Pentose phosphate pathway - Desulforhopalus glucosivorans 52FAK
KEGG pathway dgl00030
Class: Metabolism > Carbohydrate metabolism
